Lipoprotein biosynthesis (signal peptide cleavage) in Pradoshia eiseniae

Class: Protein modification. Proteins placed by automatic annotation (unreviewed entries).

Other members. Genes: lspA (CYL18_11180, A0A2S7MZA4)
